Gluconeogenesis in Thermosulfuriphilus ammonigenes ST65

Genome GCF_011207455.1 (Thermodesulfobacteriota); 3 of 6 orthologous groups present.

- PpsA, Phosphoenolpyruvate synthase/pyruvate phosphate dikinase (COG0574; EC 2.7.9.1;EC 2.7.9.2): G4V39_RS04715 (WP_181494204.1, 810 aa), G4V39_RS05425 (WP_166031960.1, 1418 aa), G4V39_RS08605 (WP_166032544.1, 545 aa), G4V39_RS08625 (WP_166032548.1, 865 aa), G4V39_RS08635 (WP_166032550.1, 861 aa), G4V39_RS10695 (WP_166032928.1, 822 aa)
- PckA, Phosphoenolpyruvate carboxykinase, ATP-dependent (COG1866; EC 4.1.1.49): G4V39_RS06245 (WP_166032104.1, 555 aa)
- SuhB, Archaeal fructose-1,6-bisphosphatase (COG0483; EC 3.1.3.11): G4V39_RS04225 (WP_166031751.1, 258 aa)
Not found in this genome: PckG (COG1274), Fbp (COG0158), FbpC (COG3855)
